L-homocysteine biosynthesis in Novosphingobium hassiacum

Class: Amino-acid biosynthesis. Proteins placed by automatic annotation (unreviewed entries).

Sub-pathway: L-homocysteine from S-adenosyl-L-homocysteine
Step 1 of 1: adenosylhomocysteinase (EC 3.13.2.1). Genes: ahcY (GGQ88_002397, A0A7W6EWL2)
  S-adenosyl-L-homocysteine + H2O = L-homocysteine + adenosine [RHEA:21708]
